# Pseudomonas putida W5

Carbohydrate-active enzymes of this genome, by CAZy family (locus or protein name [GenBank protein]).
Taxonomy ID: 303
Lineage: cellular organisms; Bacteria; Pseudomonadati; Pseudomonadota; Gammaproteobacteria; Pseudomonadales; Pseudomonadaceae; Pseudomonas; group; Pseudomonas putida
Glycoside Hydrolases (GH) in 31 proteins; GlycosylTransferases (GT) in 48 proteins; Polysaccharide Lyases (PL) in 3 proteins; Carbohydrate Esterases (CE) in 2 proteins; Auxiliary Activitys (AA) in 1 proteins; Carbohydrate-Binding Modules (CBM) in 8 proteins

GH3 (3): C2H86_06570 [QHG64093.1]; C2H86_03435 [QHG68153.1]; C2H86_06575 [QHG64094.1]
GH5 (1): C2H86_04530 [QHG63732.1]
GH13 (4): C2H86_07330 [QHG64233.1]; C2H86_09730 (TreS) [QHG64677.1]; C2H86_07335 (TreS) [QHG64234.1]; C2H86_07370 [QHG64241.1]
GH15 (1): C2H86_07420 [QHG64251.1]
GH17 (1): C2H86_04830 [QHG63784.1]
GH17+GT2 (1): C2H86_20470 [QHG66637.1]
GH19 (1): C2H86_20175 [QHG66580.1]
GH23 (5): C2H86_11445 [QHG64994.1]; C2H86_06500 [QHG64079.1]; C2H86_21245 [QHG66788.1]; C2H86_20950 [QHG66731.1]; C2H86_07020 [QHG64176.1]
GH23+CBM50+CBM50 (1): C2H86_17505 [QHG66085.1]
GH50 (1): C2H86_04015 [QHG63635.1]
GH73 (1): C2H86_18635 [QHG66299.1]
GH77 (1): C2H86_07375 (MalQ) [QHG64242.1]
GH102 (1): C2H86_24375 [QHG67369.1]
GH103 (2): C2H86_01375 [QHG63144.1]; C2H86_01340 (MltB) [QHG68134.1]
GH148 (1): C2H86_10695 [QHG64857.1]
GH186 (1): C2H86_24655 [QHG67422.1]
GHnc (2): C2H86_05790 (MltG) [QHG63960.1]; C2H86_01345 [QHG63138.1]
GT2 (14): C2H86_10730 [QHG64863.1]; C2H86_23190 [QHG67150.1]; C2H86_09810 [QHG64692.1]; C2H86_02605 [QHG63370.1]; C2H86_18615 [QHG66295.1]; C2H86_05150 [QHG63845.1]; C2H86_02465 [QHG63343.1]; C2H86_05155 [QHG63846.1]; C2H86_10745 [QHG64865.1]; C2H86_05050 [QHG63826.1]; C2H86_12070 [QHG65115.1]; C2H86_10720 [QHG64861.1]; C2H86_16965 [QHG68288.1]; C2H86_24650 [QHG67421.1]
GT2+GT2 (2): C2H86_18585 [QHG66289.1]; C2H86_18620 [QHG66296.1]
GT4 (9): C2H86_22320 [QHG66995.1]; C2H86_24210 [QHG67338.1]; C2H86_10740 [QHG64864.1]; C2H86_24190 [QHG67334.1]; C2H86_05200 [QHG63855.1]; C2H86_03255 [QHG63495.1]; C2H86_00170 [QHG62920.1]; C2H86_06460 [QHG64071.1]; C2H86_05195 [QHG63854.1]
GT4+GT4 (2): C2H86_05035 [QHG63824.1]; C2H86_05120 [QHG63839.1]
GT5 (1): C2H86_07385 [QHG64244.1]
GT9 (2): C2H86_00165 (WaaC) [QHG62919.1]; C2H86_00160 (WaaF) [QHG62918.1]
GT19 (1): C2H86_20355 [QHG66614.1]
GT25 (1): C2H86_16890 [QHG65973.1]
GT26 (1): C2H86_10750 [QHG64866.1]
GT28 (1): C2H86_02910 (MurG) [QHG63427.1]
GT30 (1): C2H86_24140 [QHG67325.1]
GT35 (1): C2H86_24740 [QHG67438.1]
GT51 (4): C2H86_01945 (MrcB) [QHG63249.1]; C2H86_25125 [QHG68343.1]; C2H86_25010 [QHG67489.1]; C2H86_23515 [QHG67206.1]
GT73 (1): C2H86_05250 [QHG63865.1]
GT104 (1): C2H86_05450 [QHG63903.1]
GT119 (2): C2H86_02905 (FtsW) [QHG63426.1]; C2H86_01335 (RodA) [QHG63137.2]
GT121 (1): C2H86_24180 [QHG67332.1]
GTnc (2): C2H86_24195 [QHG67335.1]; C2H86_05070 (fragment) [QHG63830.1]
PL5 (2): C2H86_02575 [QHG63364.1]; C2H86_17005 [QHG68289.1]
PL7 (1): C2H86_16765 [QHG65952.1]
CE4 (1): C2H86_18125 [QHG66204.1]
CE11 (1): C2H86_02940 [QHG63433.1]
AA10+CBM73 (1): C2H86_24955 [QHG67479.1]
CBM48+GH13 (3): C2H86_07340 [QHG64235.1]; C2H86_07380 (TreZ) [QHG64243.1]; C2H86_07360 (GlgX) [QHG64239.1]
CBM50 (3): C2H86_27950 [QHG68038.1]; C2H86_24000 [QHG67297.1]; C2H86_20275 [QHG66598.1]